(R)-pantothenate biosynthesis in Inconstantimicrobium porci

Class: Cofactor biosynthesis. Proteins placed by automatic annotation (unreviewed entries).

Sub-pathway: (R)-pantoate from 3-methyl-2-oxobutanoate
Step 2 of 2: 2-dehydropantoate 2-reductase (EC 1.1.1.169). Genes: FYJ33_04025 (A0A7X2T0G7)
  (R)-pantoate + NADP(+) = 2-dehydropantoate + NADPH + H(+) [RHEA:16233]
